DTDP-L-rhamnose biosynthesis in Bifidobacterium merycicum

Class: Carbohydrate biosynthesis. Proteins placed by automatic annotation (unreviewed entries).

Other members. Genes: BMERY_1868 (A0A087BHU0)
